Polypeptide chain elongation in Moniliophthora roreri MCA 2997

Class: Protein biosynthesis. Proteins placed by automatic annotation (unreviewed entries).

Member. Genes: Moror_4765 (V2WZG4)
  ATP + H2O = ADP + phosphate + H(+) [RHEA:13065]
Other members. Genes: MEF1 (Moror_2899, V2XFK5)
